UMP biosynthesis via de novo pathway in Kushneria indalinina DSM 14324

Class: Pyrimidine metabolism. Proteins placed by automatic annotation (unreviewed entries).

Sub-pathway: (S)-dihydroorotate from bicarbonate
Step 1 of 3: carbamoyl-phosphate synthase (glutamine-hydrolyzing) (EC 6.3.5.5); glutaminase (EC 3.5.1.2). Genes: carA (C8D72_3347, A0A3D9DSR5)
  hydrogencarbonate + L-glutamine + 2 ATP + H2O = carbamoyl phosphate + L-glutamate + 2 ADP + phosphate + 2 H(+) [RHEA:18633]
  L-glutamine + H2O = L-glutamate + NH4(+) [RHEA:15889]
Step 1 of 3: carbamoyl-phosphate synthase (glutamine-hydrolyzing) (EC 6.3.5.5); carbamoyl-phosphate synthase (ammonia) (EC 6.3.4.16). Genes: carB (C8D72_3348, A0A3D9DRU6)
  hydrogencarbonate + L-glutamine + 2 ATP + H2O = carbamoyl phosphate + L-glutamate + 2 ADP + phosphate + 2 H(+) [RHEA:18633]
  hydrogencarbonate + NH4(+) + 2 ATP = carbamoyl phosphate + 2 ADP + phosphate + 2 H(+) [RHEA:18029]
Step 2 of 3: aspartate carbamoyltransferase (EC 2.1.3.2). Genes: C8D72_3083 (A0A3D9DSV4)
  carbamoyl phosphate + L-aspartate = N-carbamoyl-L-aspartate + phosphate + H(+) [RHEA:20013]

Sub-pathway: orotate from (S)-dihydroorotate (quinone route)
Step 1 of 1: dihydroorotate dehydrogenase (quinone) (EC 1.3.5.2). Genes: pyrD (C8D72_2846, A0A3D9DVU9)
  (S)-dihydroorotate + a quinone = orotate + a quinol [RHEA:30187]

Sub-pathway: UMP from orotate
Step 1 of 2: orotate phosphoribosyltransferase (EC 2.4.2.10). Genes: pyrE (C8D72_1788, A0A3D9DW29)
  orotidine 5'-phosphate + diphosphate = orotate + 5-phospho-alpha-D-ribose 1-diphosphate [RHEA:10380]
Step 2 of 2: orotidine-5'-phosphate decarboxylase (EC 4.1.1.23). Genes: pyrF (C8D72_0083, A0A3D9DXD6)
  orotidine 5'-phosphate + H(+) = UMP + CO2 [RHEA:11596]
